# Polycomb repressive complex - Scomber japonicus (chub mackerel)
KEGG pathway sjo03083
Organism: Scomber japonicus (chub mackerel) (Eukaryotes > Animals > Fishes > other Teleostei)
Genes are placed on KEGG's reference pathway by orthology. The organism may not use every step.
Class: Genetic Information Processing > Chromosome

Genes
* skp1 (128371963): S-phase kinase-associated protein 1 [K03094]
* 128367096: casein kinase II subunit beta [K03115]
* csnk2b (128374288): casein kinase II subunit beta [K03115]
* max (128375210): protein max isoform X1 [K04453]
* ep300b (128378301): histone acetyltransferase p300 isoform X1 [K04498; EC 2.3.1.48]
* crebbpb (128378328): CREB binding protein b isoform X1 [K04498; EC 2.3.1.48]
* crebbpa (128379308): CREB-binding protein isoform X1 [K04498; EC 2.3.1.48]
* ep300a (128380966): CREB-binding protein isoform X1 [K04498; EC 2.3.1.48]
* tfdp1a (128367767): transcription factor Dp-1a [K04683]
* hdac1 (128373620): histone deacetylase 1 [K06067; EC 3.5.1.98]
* 128375361: histone deacetylase 1 [K06067; EC 3.5.1.98]
* 128376700: histone deacetylase 2-like [K06067; EC 3.5.1.98]
* 128363229: ubiquitin-conjugating enzyme E2 2-like isoform X1 [K06689; EC 2.3.2.23]
* ube2d2 (128363395): ubiquitin-conjugating enzyme E2 D2 [K06689; EC 2.3.2.23]
* ube2d4 (128364561): ubiquitin-conjugating enzyme E2 D4 [K06689; EC 2.3.2.23]
* 128372581: ubiquitin-conjugating enzyme E2 D4-like [K06689; EC 2.3.2.23]
* 128375152: ubiquitin-conjugating enzyme E2 D2-like [K06689; EC 2.3.2.23]
* ube2d1b (128381030): ubiquitin-conjugating enzyme E2 D1b [K06689; EC 2.3.2.23]
* bap1 (128355987): ubiquitin carboxyl-terminal hydrolase BAP1 isoform X1 [K08588; EC 3.4.19.12]
* yy1a (128375316): transcriptional repressor protein YY1a [K09201]
* yy1b (128377153): transcriptional repressor protein YY1b isoform X1 [K09201]
* e2f6 (128377594): transcription factor E2F6 [K09390]
* foxk1 (128377428): forkhead box protein K1 [K09404]
* foxk2b (128378691): forkhead box protein K2 isoform X1 [K09404]
* foxk2a (128381669): forkhead box protein K2 [K09404]
* ogt.1 (128362582): UDP-N-acetylglucosamine--peptide N-acetylglucosaminyltransferase 110 kDa subunit isoform X1 [K09667; EC 2.4.1.255]
* kdm2ab (128362986): lysine-specific demethylase 2A [K10276; EC 1.14.11.27]
* kdm2ba (128365303): lysine (K)-specific demethylase 2Ba isoform X1 [K10276; EC 1.14.11.27]
* kdm2aa (128369364): lysine (K)-specific demethylase 2Aa isoform X1 [K10276; EC 1.14.11.27]
* kdm2bb (128380065): lysine-specific demethylase 2B isoform X1 [K10276; EC 1.14.11.27]
* rnf2 (128368844): E3 ubiquitin-protein ligase RING2 isoform X1 [K10695; EC 2.3.2.27]
* 128374355: E3 ubiquitin-protein ligase RING2-A-like isoform X1 [K10695; EC 2.3.2.27]
* rbbp4 (128374170): histone-binding protein RBBP4 [K10752]
* 128375146: histone-binding protein RBBP4 [K10752]
* rbbp7 (128378657): histone-binding protein RBBP4 [K10752]
* ezh2 (128382102): histone-lysine N-methyltransferase EZH2 [K11430; EC 2.1.1.356]
* cbx4 (128379113): E3 SUMO-protein ligase CBX4 [K11452; EC 2.3.2.-]
* 128381252: E3 SUMO-protein ligase CBX4-like [K11452; EC 2.3.2.-]
* cbx7a (128378868): chromobox protein 7 [K11454]
* cbx7b (128381169): chromobox protein 7 [K11454]
* cbx8b (128370675): chromobox protein 8 [K11455]
* cbx8a (128378305): chromobox protein 8 [K11455]
* phc1 (128365819): polyhomeotic-like protein 1 [K11456]
* phc2b (128355180): polyhomeotic-like protein 2 [K11457]
* 128357925: polyhomeotic-like protein 2 [K11457]
* phc3a (128369001): polyhomeotic-like protein 3 [K11458]
* phc3b (128382095): polyhomeotic-like protein 3 [K11458]
* bmi1a (128382631): polycomb group RING finger protein 4 [K11459]
* 128368707: polycomb group RING finger protein 2 [K11460]
* 128367147: polycomb protein SCMH1 [K11461]
* eed (128354248): polycomb protein EED [K11462]
* suz12b (128377066): polycomb protein SUZ12 [K11463]
* 128378578: polycomb protein SUZ12 [K11463]
* scml2 (128361642): sex comb on midleg-like protein 2 [K11465]
* 128361895: sex comb on midleg-like protein 2 [K11465]
* phf1 (128366659): PHD finger protein 1 [K11467]
* yaf2 (128353232): YY1-associated factor 2 [K11468]
* 128358630: YY1-associated factor 2 [K11468]
* rybpb (128355014): RING1 and YY1-binding protein [K11469]
* pcgf6 (128373397): polycomb group RING finger protein 6 [K11470]
* asxl1 (128357911): additional sex combs-like protein [K11471]
* jarid2b (128374200): protein Jumonji [K11478]
* aurkb (128363324): aurora kinase B [K11479; EC 2.7.11.1]
* mtf2 (128368742): metal-response element-binding transcription factor 2 isoform X1 [K11485]
* phf19 (128365205): PHD finger protein 19 [K11486]
* pcgf1 (128363015): polycomb group RING finger protein 1 [K11487]
* 128362912: polycomb group RING finger protein 3 [K11488]
* cbx3b (128366106): chromobox protein homolog 3b [K11586]
* cbx3a (128373993): chromobox protein homolog 3a isoform X1 [K11586]
* usp7 (128379409): ubiquitin carboxyl-terminal hydrolase 7 isoform X1 [K11838; EC 3.4.19.12]
* usp16 (128360243): ubiquitin carboxyl-terminal hydrolase 16 [K11844; EC 3.4.19.12]
* usp45 (128366383): ubiquitin carboxyl-terminal hydrolase 45 isoform X1 [K11844; EC 3.4.19.12]
* tex10 (128367119): pre-rRNA-processing protein IPI1 [K14827]
* hcfc1a (128355069): host cell factor 1 [K14966]
* hcfc1b (128357704): host cell factor 1 [K14966]
* ezh1 (128378277): histone-lysine N-methyltransferase EZH1 [K17451; EC 2.1.1.356]
* aebp2 (128353275): zinc finger protein AEBP2 [K17452]
* 128359203: zinc finger protein aebp2-like [K17452]
* auts2a (128371144): autism susceptibility gene 2 protein [K23214]
* 128367518: bcl-6 corepressor [K23215]
* 128354426: methyl-CpG-binding domain protein 5 [K23219]
* magl (128376818): MAX gene-associated protein [K23399]
* bcorl1 (128362796): BCL-6 corepressor-like protein 1 [K26199]
* fbrs (128381866): fibrosin-1 [K26253]
* fbrsl1 (128365449): fibrosin-1-like protein [K26254]
* lcor (128381195): ligand-dependent corepressor [K26260]
* sfmbt2 (128353404): scm-like with four MBT domains protein [K26269]
* sfmbt1 (128355929): scm-like with four MBT domains protein [K26269]
* mbd6 (128357808): methyl-CpG-binding domain protein 6 [K26585]
